# 17 > 2 > 15

Organism: Solanum tuberosum
Source: MapMan bin assignment (Mercator4 v7, UniTato)

Genes assigned to this bin (1):
- Soltu.DM.05G026940

Identifier: 17.2.15
Parent bin: Protein biosynthesis > aminoacyl-tRNA formation
